Type IV secretion system in Pararhodospirillum photometricum DSM 122

Genome GCF_000284415.1 (Alphaproteobacteria); 11 of 18 orthologous groups present.

- VirB2, Type IV secretion/DNA transfer system pilin VirB2/TrbC (COG3838): RSPPHO_RS08605 (WP_014414873.1, 110 aa), RSPPHO_RS10585 (WP_014415239.1, 97 aa)
- VirB4, Type IV secretion system ATPase VirB4 (COG3451): RSPPHO_RS08615 (WP_041794799.1, 812 aa), RSPPHO_RS10595 (WP_041795085.1, 805 aa)
- VirB9, Type IV secretion/DNA transfer system protein VirB9/TraO/TrbG/CagX (COG3504): RSPPHO_RS08640 (WP_014414881.1, 358 aa)
- VirB10, Type IV secretion/DNA transfer system protein VirB10/TraF (COG2948): RSPPHO_RS08645 (WP_197535650.1, 403 aa)
- VirD2, Type IV secretion/DNA transfer system DNA endonuclease (relaxase) VirD2 (COG3843): RSPPHO_RS08525 (WP_041794784.1, 683 aa), RSPPHO_RS10555 (WP_014415233.1, 659 aa)
- VirD4, Type IV secretion/DNA transfer system ATPase VirD4/TraG/TraD (COG3505): RSPPHO_RS08590 (WP_041794793.1, 663 aa), RSPPHO_RS10570 (WP_014415236.1, 679 aa)
- VirJ, Type IV secretion/DNA transfer system protein VirJ (COG3946): RSPPHO_RS05020 (WP_277905324.1, 119 aa), RSPPHO_RS05855 (WP_041794550.1, 378 aa)
- TraF, Type IV secretion/DNA transfer system protease TraF (COG4959): RSPPHO_RS08510 (WP_014414857.1, 181 aa), RSPPHO_RS10540 (WP_041795079.1, 183 aa)
- TrbD, Type IV secretion/DNA transfer system protein TrbD, VirB3/TrbD family (COG5268): RSPPHO_RS08610 (WP_014414874.1, 93 aa), RSPPHO_RS10590 (WP_041795083.1, 85 aa)
- TrbF, Type IV secretion/DNA transfer system protein TrbF, VirB8/TrbF family (COG3701): RSPPHO_RS08635 (WP_041794800.1, 227 aa)
- TrbL, Type IV secretion/DNA transfer system protein TrbL, VirB6//TrbL family (COG3846): RSPPHO_RS19950 (WP_014415243.1, 155 aa)
Not found in this genome: VirB1 (COG6031), VirB3 (COG3702), VirB5 (COG6032), VirB6 (COG3704), VirB7 (COG6033), VirB8 (COG3736), VirB11 (COG0630)
